# Secondary bile acid biosynthesis - Polynucleobacter yangtzensis
KEGG pathway pyt00121
Organism: Polynucleobacter yangtzensis (Prokaryotes > Bacteria > Betaproteobacteria > Polynucleobacter)
Derived from the reference map by orthology, which does not show that the pathway is active here.
Class: Metabolism > Lipid metabolism

The secondary bile acids are derived from the primary bile acids by the enzymatic action of intestinal bacteria through the process of deconjugation and dehydroxylation. The secondary bile acids in humans include deoxycholic acid and lithocholic acid, formed from the 7alpha-dehydroxylation of cholic acid and chenodeoxycholic acid, respectively.

Genes:
  PKF023_07140: choloylglycine hydrolase [K01442; EC 3.5.1.24]
